Biotin biosynthesis in Pedobacter lusitanus

Class: Cofactor biosynthesis. Proteins placed by automatic annotation (unreviewed entries).

Sub-pathway: 7,8-diaminononanoate from 8-amino-7-oxononanoate (SAM route)
Step 1 of 1: adenosylmethionine--8-amino-7-oxononanoate transaminase (EC 2.6.1.62). Genes: bioA (TH53_25555, A0A0D0FQ68)
  (8S)-8-amino-7-oxononanoate + S-adenosyl-L-methionine = S-adenosyl-4-methylsulfanyl-2-oxobutanoate + (7R,8S)-7,8-diammoniononanoate [RHEA:16861]

Sub-pathway: biotin from 7,8-diaminononanoate
Step 1 of 2: dethiobiotin synthase (EC 6.3.3.3). Genes: bioD (TH53_25565, A0A0D0GJJ7)
  (7R,8S)-7,8-diammoniononanoate + CO2 + ATP = (4R,5S)-dethiobiotin + ADP + phosphate + 3 H(+) [RHEA:15805]
Step 2 of 2: biotin synthase (EC 2.8.1.6). Genes: bioB (TH53_25560, A0A0D0GEK2)
  (4R,5S)-dethiobiotin + (sulfur carrier)-SH + 2 reduced [2Fe-2S]-[ferredoxin] + 2 S-adenosyl-L-methionine = (sulfur carrier)-H + biotin + 2 5'-deoxyadenosine + 2 L-methionine + 2 oxidized [2Fe-2S]-[ferredoxin] [RHEA:22060]
